MapMan bin: Protein homeostasis > proteolysis > metallopeptidase activities > aminopeptidase activities > M1-class aminopeptidase activities > aminopeptidase (APM1)
Species: Arabidopsis thaliana
Database: MapMan bin assignment (MapMan store resource 532)
Identifier: 19.4.5.6.4.3
Parent bin: Protein homeostasis > proteolysis > metallopeptidase activities > aminopeptidase activities > M1-class aminopeptidase activities

Genes assigned to this bin (1):
- APM1 (aminopeptidase M1)
